Organism: Brassica oleracea var. capitata
Source: Boleracea_capitataCyc enzyme list, placed on PMN pathways by enzyme name (computationally predicted pathway/genome database)

Steps:
1. ATP + β-D-fructofuranose 6-phosphate => H+ + ADP + β-D-fructofuranose 1,6-bisphosphate (EC 2.7.1.11)
   enzyme: 6-phosphofructokinase, encoded by Bol039616, Bol044743, Bol032759, Bol026076, Bol038027, Bol026875, Bol041077, Bol031175, Bol007933, Bol017001, Bol039120, Bol023869, Bol017860, Bol019594
2. β-D-fructofuranose 6-phosphate + diphosphate => H+ + phosphate + β-D-fructofuranose 1,6-bisphosphate (EC 2.7.1.90)
   enzyme: diphosphate:fructose-6-phosphate 1-phosphotransferase, encoded by Bol007021, Bol012073, Bol010410, Bol027618, Bol017381
3. β-D-fructofuranose 1,6-bisphosphate <=> glycerone phosphate + D-glyceraldehyde 3-phosphate (EC 4.1.2.13)
   enzyme: fructose-bisphosphate aldolase, encoded by Bol004435, Bol037714, Bol045872, Bol025079, Bol037713, Bol006726, Bol016047, Bol010037, Bol014852, Bol018526, Bol039645, Bol028791
   follows step 1
4. glycerone phosphate <=> D-glyceraldehyde 3-phosphate (EC 5.3.1.1)
   enzyme: triose-phosphate isomerase, encoded by Bol044218, Bol006738, Bol045882, Bol044217, Bol045406, Bol045407
5. D-glyceraldehyde 3-phosphate + phosphate + NAD+ <=> H+ + 3-phospho-D-glyceroyl phosphate + NADH (EC 1.2.1.12)
   enzyme: glyceraldehyde-3-phosphate dehydrogenase, encoded by Bol029171, Bol031393, Bol031435, Bol033485, Bol010398, Bol038208, Bol031102, Bol042826, Bol021505
   follows step 3
6. 3-phospho-D-glyceroyl phosphate + ADP <=> 3-phospho-D-glycerate + ATP (EC 2.7.2.3)
   enzyme: phosphoglycerate kinase, encoded by Bol035489, Bol010267, Bol021503, Bol038544, Bol021504, Bol007345
7. D-glyceraldehyde 3-phosphate + NADP+ + H2O => 2 H+ + 3-phospho-D-glycerate + NADPH (EC 1.2.1.9)
   enzyme: NADP-dependent glyceraldehyde-3-phosphate dehydrogenase, encoded by Bol045780
   follows step 4
8. 3-phospho-D-glycerate <=> 2-phospho-D-glycerate (EC 5.4.2.12)
   enzyme: 2,3-bisphosphoglycerate-independent phosphoglycerate mutase, encoded by Bol022095, Bol036803, Bol033128, Bol043057
   follows step 6
9. 2-phospho-D-glycerate <=> phosphoenolpyruvate + H2O (EC 4.2.1.11)
   enzyme: enolase, encoded by Bol025080, Bol011743, Bol037710, Bol017618, Bol039736, Bol007654, Bol022732, Bol026207, Bol021432
10. H+ + phosphoenolpyruvate + ADP => pyruvate + ATP (EC 2.7.1.40)
   enzyme: pyruvate kinase, encoded by Bol021928, Bol025085, Bol004428, Bol025513, Bol004972, Bol044419, Bol030548, Bol008799, Bol009906, Bol043779, Bol030263, Bol030473, Bol010391, Bol020905, Bol023307
11. coenzyme A + a [pyruvate dehydrogenase E2 protein] N6-S-acetyldihydrolipoyl-L-lysine => acetyl-CoA + a [pyruvate dehydrogenase E2 protein] N6-dihydrolipoyl-L-lysine (EC 2.3.1.12)
   enzyme: lipoate acetyltransferase, encoded by Bol009141, Bol025027, Bol035555, Bol019781, Bol032595, Bol032596, Bol040425, Bol021362, Bol042765, Bol015688, Bol039057, Bol019395
   follows step 13
12. a [pyruvate dehydrogenase E2 protein] N6-dihydrolipoyl-L-lysine + NAD+ => a [pyruvate dehydrogenase E2 protein] N6-lipoyl-L-lysine + NADH + H+ (EC 1.8.1.4)
   enzyme: dihydrolipoamide dehydrogenase, encoded by Bol022966, Bol036873, Bol037203, Bol045159
13. pyruvate + a [pyruvate dehydrogenase E2 protein] N6-lipoyl-L-lysine + H+ => a [pyruvate dehydrogenase E2 protein] N6-S-acetyldihydrolipoyl-L-lysine + CO2 (EC 1.2.4.1)
   enzyme: pyruvate:[dihydrolipoyllysine-residue acetyltransferase]-lipoyllysine 2-oxidoreductase, encoded by Bol036572, Bol018445, Bol027370, Bol027369, Bol008536, Bol040718, Bol022522, Bol005799, Bol004391, Bol032973
14. fumarate + H2O <=> (S)-malate (EC 4.2.1.2)
   no enzyme is linked to this step in the database
   follows step 22
15. (S)-malate + NAD+ <=> oxaloacetate + NADH + H+ (EC 1.1.1.37)
   enzyme: malate dehydrogenase, encoded by Bol011591, Bol010756, Bol025985, Bol024888, Bol035102, Bol015089, Bol043735, Bol019325, Bol016924, Bol011503, Bol040891, Bol038021, Bol015545, Bol020811, Bol024617, Bol024722, Bol022321, Bol039124, Bol026716, Bol039876, Bol026715, Bol034634
16. acetyl-CoA + H2O + oxaloacetate => citrate + coenzyme A + H+ (EC 2.3.3.3, 2.3.3.16, 2.3.3.1)
   enzyme: citrate synthase, encoded by Bol021673, Bol004957, Bol044480, Bol044479, Bol029509, Bol023762
17. citrate <=> cis-aconitate + H2O (EC 4.2.1.3)
   enzyme: aconitase, encoded by Bol017850, Bol017851, Bol042550, Bol029942, Bol015943, Bol029048
18. cis-aconitate + H2O <=> D-threo-isocitrate (EC 4.2.1.3)
   enzyme: aconitase, encoded by Bol017850, Bol017851, Bol042550, Bol029942, Bol015943, Bol029048
19. NAD+ + D-threo-isocitrate => 2-oxoglutarate + NADH + CO2 (EC 1.1.1.286, 1.1.1.41)
   enzyme: isocitrate dehydrogenase, encoded by Bol029959, Bol034298, Bol015309, Bol035589, Bol010061, Bol005428, Bol017711, Bol012557, Bol007084, Bol038976, Bol013730, Bol034618
20. 2-oxoglutarate + coenzyme A + NAD+ => succinyl-CoA + CO2 + NADH (EC 1.2.1.105)
   no enzyme is linked to this step in the database
21. succinyl-CoA + ADP + phosphate <=> succinate + coenzyme A + ATP (EC 6.2.1.5)
   enzyme: succinyl-CoA synthetase, encoded by Bol008819, Bol038744, Bol043801, Bol024574, Bol017089
22. an electron-transfer quinone + succinate [in] <=> an electron-transfer quinol + fumarate [in] (EC 1.3.5.1; location: inner membrane (sensu Gram-negative Bacteria))
   enzyme: succinate dehydrogenase, encoded by Bol004926, Bol021085, Bol033492, Bol024093, Bol012492, Bol029593, Bol024919, Bol032221, Bol043739, Bol019257, Bol041216, Bol031163, Bol024615, Bol008034, Bol008100, Bol027196, Bol042888, Bol045174

Genes (176): Bol039616, Bol044743, Bol032759, Bol026076, Bol038027, Bol026875, Bol041077, Bol031175, Bol007933, Bol017001, Bol039120, Bol023869, Bol017860, Bol019594, Bol007021, Bol012073, Bol010410, Bol027618, Bol017381, Bol004435, Bol037714, Bol045872, Bol025079, Bol037713, Bol006726, Bol016047, Bol010037, Bol014852, Bol018526, Bol039645, Bol028791, Bol044218, Bol006738, Bol045882, Bol044217, Bol045406, Bol045407, Bol029171, Bol031393, Bol031435, Bol033485, Bol010398, Bol038208, Bol031102, Bol042826, Bol021505, Bol035489, Bol010267, Bol021503, Bol038544, Bol021504, Bol007345, Bol045780, Bol022095, Bol036803, Bol033128, Bol043057, Bol025080, Bol011743, Bol037710, Bol017618, Bol039736, Bol007654, Bol022732, Bol026207, Bol021432, Bol021928, Bol025085, Bol004428, Bol025513, Bol004972, Bol044419, Bol030548, Bol008799, Bol009906, Bol043779, Bol030263, Bol030473, Bol010391, Bol020905, Bol023307, Bol009141, Bol025027, Bol035555, Bol019781, Bol032595, Bol032596, Bol040425, Bol021362, Bol042765, Bol015688, Bol039057, Bol019395, Bol022966, Bol036873, Bol037203, Bol045159, Bol036572, Bol018445, Bol027370, Bol027369, Bol008536, Bol040718, Bol022522, Bol005799, Bol004391, Bol032973, Bol011591, Bol010756, Bol025985, Bol024888, Bol035102, Bol015089, Bol043735, Bol019325, Bol016924, Bol011503, Bol040891, Bol038021, Bol015545, Bol020811, Bol024617, Bol024722, Bol022321, Bol039124, Bol026716, Bol039876, Bol026715, Bol034634, Bol021673, Bol004957, Bol044480, Bol044479, Bol029509, Bol023762, Bol017850, Bol017851, Bol042550, Bol029942, Bol015943, Bol029048, Bol029959, Bol034298, Bol015309, Bol035589, Bol010061, Bol005428, Bol017711, Bol012557, Bol007084, Bol038976, Bol013730, Bol034618, Bol008819, Bol038744, Bol043801, Bol024574, Bol017089, Bol004926, Bol021085, Bol033492, Bol024093, Bol012492, Bol029593, Bol024919, Bol032221, Bol043739, Bol019257, Bol041216, Bol031163, Bol024615, Bol008034, Bol008100, Bol027196, Bol042888, Bol045174

This is the pathway superpathway of cytosolic glycolysis (plants), pyruvate dehydrogenase and TCA cycle

Identifier: PWY-5464
Pathway class: Generation of Precursor Metabolites and Energy
Sub-pathways: TCA cycle II (plants and fungi); glycolysis IV (plant cytosol); pyruvate decarboxylation to acetyl CoA
Linked pathways: β-D-fructofuranose 6-phosphate -> sucrose degradation III (sucrose invertase)
Expected taxonomic range: Viridiplantae
Evidence in the reference record: author statement, experimental
References: PMID 16798850

Summary (from the reference record of this pathway):
The glycolysis pathway represented here is also known as the 'Embden-Meyerhof-Parnas pathway'. First identified in yeast cells and mammalian tissue, it is now also seen as the 'central' metabolic pathway in plants, and can be found, if at least in part, in all organisms. Glycolysis has evolved as a catabolic anaerobic pathway that fulfills two essential functions: i) it oxidizes hexoses to generate ATP, reductants and pyruvate, and ii) it is an amphibolic pathway (pathway that involves both catabolism and anabolism) because it can reversibly produce hexoses from various low-molecular weight molecules. The ultimate purpose of the pathway is to convert carbon in its reduced form in storage carbohydrates (e.g. glycogen, starch and simpler carbohydrates such as sucrose, D-glucose and D-galactose). In plants, glycolysis is the predominant pathway fueling respiration (see TCA cycle) because, unlike animal mitochondria, plant mitochondria rarely respire fatty acids. In plants, this pathway occurs in two different subcellular locations: the cytosol and plastids, which are the sites of sucrose degradation III and starch degradation II, respectively. Whereas the plastidic glycolysis pathway (see glycolysis I) is identical to the conventional microbial glycolysis, the cytosolic pathway (i.e. this pathway) is slightly modified. These pathways can interact with one another though the action of highly selective transporters present in the inner plastid envelope. In chloroplasts in the dark, as well as in plastids of non-photosynthetic tissues, the primary function of glycolysis I is the degradation of starch to generate carbon skeletons, reductants and ATP for anabolic pathways such as that of fatty acid biosynthesis initiation I via acetyl-CoA biosynthesis (from pyruvate). In the cytosol, the same products are generated from the degradation of sucrose. The pathway starts with β-D-glucose-6-phosphate, which is made available from a variety of sources (in the plant plastids, it results from starch degradation II). The first committed step of glycolysis is the reversible conversion of β-D-glucose-6-phosphate into D-fructose-6-phosphate by an hexose phosphate isomerase, which changes the pyranose configuration of glucose into the furanose configuration of fructose. The second step is catalyzed by a phosphofructokinase in the presence of ATP; this step is irreversible (in the cytosol of plants, see sucrose degradation III, an alternative enzyme uses diphosphate instead of ATP). The third step is catalyzed by an aldolase which cleaves fructose-1,6-bisphosphate into interconvertable (they are keto-enol tautomers) two three-carbon fragments: D-glyceraldehyde-3-phosphate and dihydroxyacetone phosphate. The interconversion of these tautomers is facilitated by a triose phosphate isomerase. The following reaction, which adds one phosphate residue to D-glyceraldehyde-3-phosphate to form 1,3-bisphospho-D-glycerate, is freely reversible and requires NAD+ and phosphate. The next step releases one molecule of ATP during the conversion of 1,3-bisphospho-D-glycerate into 3-phospho-D-glycerate by a Mg2+-dependent glyceraldehyde-3-phosphate kinase. The next step requires little energy change and leads to the reversible transfer of a phosphate group from the 3- to the 2-hydroxyl group of glycerate, leading to the formation of 2-phospho-D-glycerate. The removal of a molecule of water by an enolase in the presence of Mg2+ converts 2-phospho-D-glycerate into phosphoenolpyruvate. The final step of glycolysis involves the ketolization of phosphoenolpyruvate to pyruvate by a pyruvate kinase, leading to the release of a molecule of ATP. In the cytosol, there are two alternative reactions to the plastidic pathway: EC 2.7.1.90 and EC 1.2.1.9. The former represents an alternative to EC 2.7.1.11; this reaction utilizes diphosphate rather than ATP to convert D-fructose-6-phosphate to fructose-1,6-bisphosphate. The plant cytosol lacks soluble inorganic alkaline pyrophosphatases (PPiases) and, consequently, contains higher concentrations of diphosphate (up to 0.3 mM ). It has been proposed that the utilization of pyrophosphate rather than that of ATP in glycolysis is favored under nutritional Pi deprivation or oxygen deficiency [PMID 15012287]. The latter reaction, EC 1.2.1.9, provides a bypass between D-glyceraldehyde-3-phosphate and 3-phospho-D-glycerate, which allows for their conversion without phosphorylation by a non-phosphorylating glyceraldehyde 3-P dehydrogenase [PMID 15012287, 16927206]. This reaction produces NADPH but not ATP. The overall process, which requires the initial investment of one molecule of ATP to produce fructose-1,6-bisphosphate, yields four molecules of ATP and two molecules of NADH for every molecule of hexose fed to the system. The fate of the final product of glycolysis, pyruvate, depends on the state of the oxygen supply and can be consumed, for example, by the TCA cycle via the formation acetyl-CoA in aerobic conditions, or degraded to ethanol or lactate under anaerobic conditions (see sucrose degradation to ethanol and lactate (anaerobic)).
